One subsystem of EMBL GEMs Microterricola viridarii ERGS5 02, a genome-scale metabolic model of Microterricola viridarii ERGS5 02: 10 reactions and 8 genes.
The model file names no subsystems; reactions are grouped by the subsystem or pathway that their identifiers have in BiGG, VMH, KEGG or MetaCyc, so a group may be only a fragment of its pathway.

reaction | equation | compartment | EC | gene rule | PMID
Alanyl aminopeptidase (cys-gly) | Cys-Gly + H2O -> L-Cysteine + Glycine | cytosol | 3.4.13.18 | WP_067228738.1 or WP_067230947.1 or WP_067232171.1 | -
Cysteine synthase  Thiosulfate | O-Acetyl-L-serine + Reduced thioredoxin + Thiosulfate <-> Acetate + L-Cysteine + H+ + Sulfite + Oxidized thioredoxin | cytosol | 2.5.1.47, 2.5.1.49, 4.2.99.8 | WP_067226444.1 | -
Cysteine Desulfhydrase | L-Cysteine + H2O -> Hydrogen sulfide + Ammonium + Pyruvate | cytosol | 4.4.1.8 | WP_082716804.1 | -
Cysteine synthase | O-Acetyl-L-serine + Hydrogen sulfide -> Acetate + L-Cysteine + H+ | cytosol | 2.5.1.65 | WP_067226444.1 | -
Cysteine synthase | O-Acetyl-L-serine + Hydrogen sulfide -> Acetate + L-Cysteine | cytosol | 2.5.1.47, 2.5.1.65 | WP_067226444.1 | -
Sulfite reductase  NADPH2 | 5 H+ + 3 NADPH + Sulfite -> 3 H2O + Hydrogen sulfide + 3 NADP+ | cytosol | 1.8.1.2 | - | -
Sulfate adenyltransferase | ATP + GTP + H2O + Sulfate -> Adenosine 5'-phosphosulfate + GDP + Phosphate + Diphosphate | cytosol | 2.7.7.4 | WP_067225634.1 | -
Serine O-acetyltransferase | Acetyl-CoA + L-Serine <-> O-Acetyl-L-serine + CoA | cytosol | 2.3.1.30 | WP_067226441.1 | -
O-acetyl-L-serine sulfhydrylase | O-Acetyl-L-serine + Thiosulfate -> Acetate + S-Sulfo-L-cysteine | cytosol | 2.5.1.47 | WP_067226444.1 or WP_067232338.1 | -
S-sulfo-L-cysteine sulfite lyase | 2 Reduced glutathione + S-Sulfo-L-cysteine -> L-Cysteine + Oxidized glutathione + H+ + Sulfite | cytosol | - | - | -

Subsystem: Cysteine Metabolism